AGORA2 Alistipes putredinis DSM 17216: Folate metabolism
Organism: Alistipes putredinis DSM 17216
20 reactions and 15 genes.

reaction | equation | compartment | EC | gene rule | PMID
4-amino-4-deoxychorismate synthase | chorismate + L-glutamine => 4-amino-4-deoxychorismate + L-glutamate | cytosol | 2.6.1.85 | 445970.5.1931_21.peg or 445970.5.1933_22.peg | -
4-aminobenzoate synthase | 4-amino-4-deoxychorismate => 4-Aminobenzoate + H+ + Pyruvate | cytosol | 4.1.3.38 | 445970.5.1935.peg | -
dihydropteroate synthase | 2-Amino-4-hydroxy-6-hydroxymethyl-7,8-dihydropteridine + 4-Aminobenzoate => Dihydropteroate + H2O | cytosol | 2.5.1.15 | g.1522.peg.841 | -
dihydrofolate synthase | ATP + Dihydropteroate + L-glutamate => ADP + 7,8-Dihydrofolate + H+ + phosphate | cytosol | 6.3.2.12 | 445970.5.653_11_19.peg | -
dihydropteroate synthase | 2-Amino-4-hydroxy-6-hydroxymethyl-7,8-dihydropteridine diphosphate + 4-Aminobenzoate => Dihydropteroate + Diphosphate | cytosol | 2.5.1.15 | 445970.5.1286.peg | -
Folylpolyglutamate Synthetase (10Fthf) | 10-Formyltetrahydrofolate + ATP + 4 L-glutamate => 10-formyltetrahydrofolate-[Glu](5) + ADP + 3 H2O + H+ + phosphate | cytosol | 6.3.2.17 | g.1522.peg.1154 and g.1522.peg.1154 | -
TetrahydrofolateL-glutamate gamma-ligase (ADP-forming) | ATP + L-glutamate + 5,6,7,8-Tetrahydrofolate => ADP + H+ + phosphate + Tetrahydrofolyl-[Glu](2) | cytosol | 6.3.2.17 | 445970.5.653_11_19.peg | -
Glutamate formiminotransferase (EC 2.1.2.5) @ Glutamate formyltransferase | 5-Formiminotetrahydrofolate + L-glutamate <=> N-Formimidoyl-L-glutamate + H+ + 5,6,7,8-Tetrahydrofolate | cytosol | 2.1.2.5 | g.1522.peg.1896 | -
tetrahydrofolate NAD oxidoreductase | 2 NAD+ + 5,6,7,8-Tetrahydrofolate <=> Folate + H+ + 2 NADH | cytosol | 1.5.1.3 | - | -
Formate-Tetrahydrofolate Ligase | ATP + Formate + 5,6,7,8-Tetrahydrofolate => 10-Formyltetrahydrofolate + ADP + phosphate | cytosol | 6.3.2.17 | g.1522.peg.864 | -
Methenyltetrahydrofolate Cyclohydrolase | H2O + 5,10-Methenyltetrahydrofolate <=> 10-Formyltetrahydrofolate + H+ | cytosol | 3.5.4.9 | (g.1522.peg.1629 and g.1522.peg.1629) or g.1522.peg.864 | -
alkaline phosphatase (Dihydroneopterin) | 7,8-dihydroneopterin 3-triphosphate(4-) + 3 H2O => Dihydroneopterin + 2 H+ + 3 phosphate | cytosol | 3.1.3.1 | - | -
dihydroneopterin aldolase | Dihydroneopterin => 2-Amino-4-hydroxy-6-hydroxymethyl-7,8-dihydropteridine + glycolaldehyde | cytosol | 4.1.2.25 | 445970.5.762_7.peg | -
5-Formethyltetrahydrofolate Cyclo-Ligase | 5-formyltetrahydrofolate(2-) + ATP => ADP + 5,10-Methenyltetrahydrofolate + phosphate | cytosol | 6.3.3.2 | g.1522.peg.1673 | -
Methylenetetrahydrofolate Dehydrogenase (NADP) | 5,10-Methylenetetrahydrofolate + NADP+ <=> 5,10-Methenyltetrahydrofolate + NADPH | cytosol | 1.5.1.5 | g.1522.peg.1629 and g.1522.peg.1629 | -
methylenetetrahydrofolate reductase NADPH2 | 5-Methyltetrahydrofolate + NADP+ <=> 2 H+ + 5,10-Methylenetetrahydrofolate + NADPH | cytosol | 1.5.1.20 | g.1522.peg.614 | -
GTP 7, 8-8, 9-Dihydrolase | GTP + H2O => Formamidopyrimidine nucleoside triphosphate | cytosol | 3.5.4.16 | g.1522.peg.2186 or g.1522.peg.1734 | -
Formamidopyrimidine Nucleoside Triphosphate 7, 8-8, 9-Dihydrolase | Formamidopyrimidine nucleoside triphosphate + H2O => 2,5-Diaminopyrimidine nucleoside triphosphate + Formate + H+ | cytosol | 3.5.4.16 | g.1522.peg.2186 or g.1522.peg.1734 | -
GTP 7, 8-8, 9-Dihydrolase | 2,5-Diaminopyrimidine nucleoside triphosphate => 2,5-Diamino-6-(5-triphosphoryl-3,4-trihydroxy-2-oxopentyl)- amino-4-oxopyrimidine | cytosol | 3.5.4.16 | g.1522.peg.2186 or g.1522.peg.1734 | -
2-Amino-4-Hydroxy-6- (Erythro-1, 2, 3-Trihydroxypropyl) Dihydropteridine Triphosphate 7, 8-8, 9-Dihydrolase | 7,8-dihydroneopterin 3-triphosphate(4-) + H2O => 2,5-Diamino-6-(5-triphosphoryl-3,4-trihydroxy-2-oxopentyl)- amino-4-oxopyrimidine | cytosol | 3.5.4.16 | g.1522.peg.2186 or g.1522.peg.1734 | -